Organism: Streptomyces monashensis. Proteins placed by automatic annotation (unreviewed entries).

Member: valine dehydrogenase (NAD(+)) (EC 1.4.1.23). Genes: BIV23_33005 (A0A1S2PRI9), BIV23_11540 (A0A1S2QID2)
  L-valine + NAD(+) + H2O = 3-methyl-2-oxobutanoate + NH4(+) + NADH + H(+) [RHEA:30763]

Pathway: L-valine degradation (amino-acid degradation) in Streptomyces monashensis.
